RNA processing > RNA chaperone activities > RNA chaperone (LA/IRP2)
Elaeis guineensis, MapMan bin assignment (PLAZA 5.0)

Identifier: 16.7.3
Parent bin: RNA processing > RNA chaperone activities

Genes assigned to this bin (2):
- p5.00_sc00052_p0021
- p5.00_sc00162_p0017
